# Fatty acid degradation - Sideroxydans sp. CL21
KEGG pathway side00071
Organism: Sideroxydans sp. CL21 (Prokaryotes > Bacteria > Pseudomonadota > Betaproteobacteria)
Projected from a reference pathway through KEGG orthologs, so not all of it need apply to this organism.
Class: Metabolism > Lipid metabolism

## Reactions
* Palmitoyl-CoA => trans-Hexadec-2-enoyl-CoA. Palmitoyl-CoA + FAD <=> trans-Hexadec-2-enoyl-CoA + FADH2 (R01279, EC 1.3.99.-). Catalysed by acyl-CoA dehydrogenase: source:FIG (SIDCL21_1665), source:FIG (SIDCL21_2092).
* Tetradecanoyl-CoA => trans-Tetradec-2-enoyl-CoA. Tetradecanoyl-CoA + FAD <=> trans-Tetradec-2-enoyl-CoA + FADH2 (R03990, EC 1.3.99.-). Catalysed by acyl-CoA dehydrogenase: source:FIG.
* Lauroyl-CoA => 2-trans-Dodecenoyl-CoA. Lauroyl-CoA + FAD <=> 2-trans-Dodecenoyl-CoA + FADH2 (R03857, EC 1.3.99.-). Catalysed by acyl-CoA dehydrogenase: source:FIG.
* Decanoyl-CoA => trans-Dec-2-enoyl-CoA. Decanoyl-CoA + FAD <=> trans-Dec-2-enoyl-CoA + FADH2 (R04754, EC 1.3.99.-). Catalysed by acyl-CoA dehydrogenase: source:FIG.
* Octanoyl-CoA => trans-Oct-2-enoyl-CoA. Octanoyl-CoA + FAD <=> trans-Oct-2-enoyl-CoA + FADH2 (R03777, EC 1.3.99.-). Catalysed by acyl-CoA dehydrogenase: source:FIG.
* Hexanoyl-CoA => trans-Hex-2-enoyl-CoA. Hexanoyl-CoA + FAD <=> trans-Hex-2-enoyl-CoA + FADH2 (R04751, EC 1.3.99.-). Catalysed by acyl-CoA dehydrogenase: source:FIG.
* Butanoyl-CoA => Crotonoyl-CoA. Butanoyl-CoA + FAD <=> FADH2 + Crotonoyl-CoA (R01175, EC 1.3.99.-). Catalysed by acyl-CoA dehydrogenase: source:FIG.
* Hexadecanoic acid <=> Palmitoyl-CoA. ATP + Hexadecanoic acid + CoA <=> AMP + Palmitoyl-CoA + Diphosphate (R01280, EC 6.2.1.3). Catalysed by long-chain-fatty-acid---CoA ligase: source:FIG (SIDCL21_2090).
* Oxidized rubredoxin => Reduced rubredoxin. 2 Reduced rubredoxin + NAD+ + H+ <=> 2 Oxidized rubredoxin + NADH (R02000, EC 1.18.1.3). Catalysed by 3-phenylpropionate/trans-cinnamate dioxygenase ferredoxin reductase component: source:FIG (SIDCL21_0681).

## Modules complete in this genome
* beta-Oxidation, acyl-CoA synthesis (M00086)
